DUMP biosynthesis in Litorilituus lipolyticus

Class: Pyrimidine metabolism. Proteins placed by automatic annotation (unreviewed entries).

Sub-pathway: dUMP from dCTP (dUTP route)
Step 1 of 2: dCTP deaminase (EC 3.5.4.13). Genes: dcd (EPA86_15745, A0A502KN31)
  dCTP + H2O + H(+) = dUTP + NH4(+) [RHEA:22680]
